Organism: Trochodendron aralioides
Source: MapMan bin assignment (PLAZA 5.0)

Subgroup 1 (5):
TAR624G1287, TAR629G0051, TAR626G0021, TAR627G0346, TAR626G0334

Subgroup 2 (3):
TAR374G0744, TAR629G1301, TAR636G2341

MapMan bin: Protein biosynthesis > translation initiation > Pre-Initiation Complex (PIC) module > eIF1 PIC assembly factor activity
Identifier: 17.4.1.1
Parent bin: Protein biosynthesis > translation initiation > Pre-Initiation Complex (PIC) module
Child terms with annotated genes: Protein biosynthesis > translation initiation > Pre-Initiation Complex (PIC) module > eIF1 PIC assembly factor activity > assembly factor (eIF1) (5); Protein biosynthesis > translation initiation > Pre-Initiation Complex (PIC) module > eIF1 PIC assembly factor activity > assembly factor (eIF1A) (3)
